Coenzyme A biosynthesis in Alkalibaculum bacchi

Class: Cofactor biosynthesis. Proteins placed by automatic annotation (unreviewed entries).

Sub-pathway: CoA from (R)-pantothenate
Step 1 of 5: pantothenate kinase (EC 2.7.1.33). Genes: coaX (DES36_104192, A0A366ICG3)
  (R)-pantothenate + ATP = (R)-4'-phosphopantothenate + ADP + H(+) [RHEA:16373]
Step 4 of 5: pantetheine-phosphate adenylyltransferase (EC 2.7.7.3). Genes: coaD (DES36_10347, A0A366IBZ0)
  (R)-4'-phosphopantetheine + ATP + H(+) = 3'-dephospho-CoA + diphosphate [RHEA:19801]
Step 5 of 5: dephospho-CoA kinase (EC 2.7.1.24). Genes: coaE (DES36_101131, A0A366IFZ5)
  3'-dephospho-CoA + ATP = ADP + CoA + H(+) [RHEA:18245]
